# Protein export - Afipia carboxydohydrogena
KEGG pathway pcax03060
Organism: Afipia carboxydohydrogena (Prokaryotes > Bacteria > Alphaproteobacteria > Afipia)
Derived from the reference map by orthology, which does not show that the pathway is active here.
Class: Genetic Information Processing > Folding, sorting and degradation

## Genes
- secY (AFIC_001346): preprotein translocase subunit SecY [K03076]
- secE (AFIC_001309): preprotein translocase subunit SecE [K03073]
- secG (AFIC_001608): preprotein translocase subunit SecG [K03075]
- secD (AFIC_001650): protein translocase subunit SecD [K03072]
- secF (AFIC_001651): protein translocase subunit SecF [K03074]
- yajC (AFIC_001649): preprotein translocase subunit YajC [K03210]
- yidC (AFIC_000553): membrane protein insertase YidC [K03217]
- secA (AFIC_000389): preprotein translocase subunit SecA [K03070; EC 7.4.2.8]
- secA (AFIC_002890): preprotein translocase subunit SecA [K03070; EC 7.4.2.8]
- secB (AFIC_000192): protein-export chaperone SecB [K03071]
- ffs (AFIC_000537): signal recognition particle sRNA small type [K01983]
- ftsY (AFIC_000315): signal recognition particle-docking protein FtsY [K03110]
- AFIC_001639: twin-arginine translocase TatA/TatE family subunit [K03116]
- tatB (AFIC_001640): Sec-independent protein translocase protein TatB [K03117]
- tatC (AFIC_001641): twin-arginine translocase subunit TatC [K03118]
- lepB (AFIC_001472): signal peptidase I [K03100; EC 3.4.21.89]
- lepB (AFIC_002954): signal peptidase I [K03100; EC 3.4.21.89]
- lspA (AFIC_002770): signal peptidase II [K03101; EC 3.4.23.36]
